Organism: Carica papaya
Source: MapMan bin assignment (PLAZA 5.0)

Genes assigned to this bin (1):
- Cpa.g.sc14.163

MapMan bin: Protein modification > targeting peptide maturation > mitochondrion > MPP mitochondrial signal peptidase heterodimer > subunit beta
Identifier: 18.11.2.2.2
Parent bin: Protein modification > targeting peptide maturation > mitochondrion > MPP mitochondrial signal peptidase heterodimer
